Organism: Utricularia gibba
Source: MapMan bin assignment (PLAZA 5.0)

Component (2):
unitig_32.g11900, unitig_736.g22524

GTPase component (2):
unitig_32.g11845 unitig_46.g18702

MapMan bin: Protein biosynthesis > mRNA quality control > NMD Nonsense-Mediated Decay > eRF1-eRF3 aberrant mRNA detection complex
Identifier: 17.3.2.1
Parent bin: Protein biosynthesis > mRNA quality control > NMD Nonsense-Mediated Decay
Child terms with annotated genes: Protein biosynthesis > mRNA quality control > NMD Nonsense-Mediated Decay > eRF1-eRF3 aberrant mRNA detection complex > component eRF1 (2); Protein biosynthesis > mRNA quality control > NMD Nonsense-Mediated Decay > eRF1-eRF3 aberrant mRNA detection complex > GTPase component eRF3 (2)
